Riboflavin biosynthesis in Edaphosphingomonas haloaromaticamans

Class: Cofactor biosynthesis. Proteins placed by automatic annotation (unreviewed entries).

Sub-pathway: 2-hydroxy-3-oxobutyl phosphate from D-ribulose 5-phosphate
Step 1 of 1: 3,4-dihydroxy-2-butanone-4-phosphate synthase (EC 4.1.99.12). Genes: ribBA_1 (BHE75_00215, A0A1S1H832), ribBA_3 (BHE75_00271, A0A1S1HB67)
  D-ribulose 5-phosphate = (2S)-2-hydroxy-3-oxobutyl phosphate + formate + H(+) [RHEA:18457]

Sub-pathway: 5-amino-6-(D-ribitylamino)uracil from GTP
Step 1 of 4: GTP cyclohydrolase II (EC 3.5.4.25). Genes: ribA (BHE75_04239, A0A1S1HJ06)
  GTP + 4 H2O = 2,5-diamino-6-hydroxy-4-(5-phosphoribosylamino)-pyrimidine + formate + 2 phosphate + 3 H(+) [RHEA:23704]

Sub-pathway: riboflavin from 2-hydroxy-3-oxobutyl phosphate and 5-amino-6-(D-ribitylamino)uracil
Step 1 of 2: 6,7-dimethyl-8-ribityllumazine synthase (EC 2.5.1.78). Genes: ribH1_1 (BHE75_00270, A0A1S1H7Y4)
  (2S)-2-hydroxy-3-oxobutyl phosphate + 5-amino-6-(D-ribitylamino)uracil = 6,7-dimethyl-8-(1-D-ribityl)lumazine + phosphate + 2 H2O + H(+) [RHEA:26152]

Not placed at a step:
Other members. Genes: ribD_2 (BHE75_00273, A0A1S1H6A8)
